Organism: Nyctibius grandis. Proteins placed by automatic annotation (unreviewed entries).

Other members. Genes: Pisd (NYCGRA_R00636, A0A7L2GB34), Pcyt2 (NYCGRA_R10431, A0A7L2GRL4)

Pathway: phosphatidylethanolamine biosynthesis (phospholipid metabolism) in Nyctibius grandis.
